A KEGG organism pathway
Organism: Sandaracinus amylolyticus (Prokaryotes > Bacteria > Myxococcota > Sandaracinus)
The steps and any description are KEGG's general ones. This genome's genes are matched to them by orthology.

Reactions
- Decaprenol phosphate + UDP-N-acetyl-D-glucosamine => GlcNAc-pyrophosphoryldecaprenol. UDP-N-acetyl-D-glucosamine + Decaprenol phosphate <=> UMP + GlcNAc-pyrophosphoryldecaprenol (R12075, EC 2.7.8.35). Catalysed by UDP-GlcNAc:undecaprenyl-phosphate/decaprenyl-phosphate GlcNAc-1-phosphate transferase: DB32_004151.

Other genes on the map
- DB32_003901: hypothetical protein [K13687; EC 2.4.2.-]

This pathway is Arabinogalactan biosynthesis - Mycobacterium - Sandaracinus amylolyticus.
KEGG pathway samy00572
Class: Metabolism > Glycan biosynthesis and metabolism

Just like lipoarabinomannan (map00571), arabinogalactan (AG) is a major heteropolysaccharide found on the mycobacterium cell wall. AG consists of a linear galactan chain of galactofuranosyl (Galf) residues covalently connected to peptidoglycan (PG), with branches of three similar arabinan chains comprising arabinofuranosyl (Araf) residues. The non-reducing ends of arabinans are often covalently attached to the long fatty acids of mycolic acids. Thus, the covalently linked network of PG and mycolylated AG, termed the mycolyl-arabinogalactan-peptidoglycan (mAGP) complex, forms an exceptionally robust cell wall and provides a permeability barrier to antibiotics.
